Celeribacter marinus IMCC 12053
===============================

Carbohydrate-active enzymes of this genome, by CAZy family (locus or protein name [GenBank protein]).
Taxonomy ID: 1397108
Lineage: cellular organisms; Bacteria; Pseudomonadati; Pseudomonadota; Alphaproteobacteria; Rhodobacterales; Roseobacteraceae; Celeribacter
Glycoside Hydrolases (GH) in 22 proteins; GlycosylTransferases (GT) in 28 proteins; Carbohydrate Esterases (CE) in 3 proteins; Carbohydrate-Binding Modules (CBM) in 4 proteins

GH1 (1): IMCC12053_656 [ALI54604.1]
GH2 (1): IMCC12053_239 [ALI54189.1]
GH3 (1): IMCC12053_289 [ALI54239.1]
GH13 (2): IMCC12053_651 [ALI54599.1]; IMCC12053_2740 [ALI56687.1]
GH23 (4): IMCC12053_1572 [ALI55519.1]; IMCC12053_519 [ALI54468.1]; IMCC12053_2687 [ALI56634.1]; IMCC12053_2135 [ALI56082.1]
GH28 (1): IMCC12053_3089 [ALI57036.1]
GH43+CBM91 (1): IMCC12053_244 [ALI54194.1]
GH51 (1): IMCC12053_2309 [ALI56256.1]
GH102 (1): IMCC12053_1764 [ALI55711.1]
GH103 (3): IMCC12053_1556 [ALI55503.1]; IMCC12053_1668 [ALI55615.1]; IMCC12053_2549 [ALI56496.1]
GH105 (2): IMCC12053_2255 [ALI56202.1]; IMCC12053_3088 [ALI57035.1]
GH108 (1): IMCC12053_743 [ALI54691.1]
GHnc (3): IMCC12053_101 [ALI54051.1]; IMCC12053_1929 [ALI55876.1]; IMCC12053_1578 [ALI55525.1]
GT2 (5): IMCC12053_10 [ALI53960.1]; IMCC12053_2260 [ALI56207.1]; IMCC12053_31 [ALI53981.1]; IMCC12053_1486 (fragment) [ALI55433.1]; IMCC12053_792 [ALI54740.1]
GT14 (2): IMCC12053_1177 [ALI55125.1]; IMCC12053_1830 [ALI55777.1]
GT19 (1): IMCC12053_502 [ALI54451.1]
GT25 (1): IMCC12053_1496 [ALI55443.1]
GT26 (2): IMCC12053_2239 [ALI56186.1]; IMCC12053_1628 (fragment) [ALI55575.1]
GT28 (1): IMCC12053_826 [ALI54774.1]
GT30 (3): IMCC12053_2652 [ALI56599.1]; IMCC12053_1892 [ALI55839.1]; IMCC12053_2941 [ALI56888.1]
GT32 (1): IMCC12053_1152 (fragment) [ALI55100.1]
GT51 (3): IMCC12053_221 [ALI54171.1]; IMCC12053_1581 [ALI55528.1]; IMCC12053_1843 [ALI55790.1]
GT81 (1): IMCC12053_1896 [ALI55843.1]
GT107+GT107 (1): IMCC12053_889 (fragment) [ALI54837.1]
GT119 (2): IMCC12053_2868 [ALI56815.1]; IMCC12053_827 [ALI54775.1]
GTnc (5): IMCC12053_1829 [ALI55776.1]; IMCC12053_1154 [ALI55102.1]; IMCC12053_1828 [ALI55775.1]; IMCC12053_2935 [ALI56882.1]; IMCC12053_1153 [ALI55101.1]
CE4 (1): IMCC12053_2765 [ALI56712.1]
CE8 (1): IMCC12053_3087 [ALI57034.1]
CE11 (1): IMCC12053_814 [ALI54762.1]
CBM50 (2): IMCC12053_455 [ALI54404.1]; IMCC12053_1454 [ALI55401.1]
CBM50+CBM50 (1): IMCC12053_2401 [ALI56348.1]